UDP-alpha-D-xylose biosynthesis in Fundulus heteroclitus

Class: Nucleotide-sugar biosynthesis. Proteins placed by automatic annotation (unreviewed entries).

Sub-pathway: UDP-alpha-D-xylose from UDP-alpha-D-glucuronate
Step 1 of 1: UDP-glucuronate decarboxylase (EC 4.1.1.35). Genes: ENSFHEG00000013125.1 (A0A3Q2QPN3)
  UDP-alpha-D-glucuronate + H(+) = UDP-alpha-D-xylose + CO2 [RHEA:23916]
